CDP-diacylglycerol biosynthesis in Halomonas nitroreducens

Class: Phospholipid metabolism. Proteins placed by automatic annotation (unreviewed entries).

Sub-pathway: CDP-diacylglycerol from sn-glycerol 3-phosphate
Step 1 of 3: glycerol-3-phosphate 1-O-acyltransferase (EC 2.3.1.15). Genes: plsB (EKG36_14975, A0A3S0HR77)
  sn-glycerol 3-phosphate + an acyl-CoA = a 1-acyl-sn-glycero-3-phosphate + CoA [RHEA:15325]
Step 3 of 3: phosphatidate cytidylyltransferase (EC 2.7.7.41). Genes: EKG36_10815 (A0A431V2Y2)
  a 1,2-diacyl-sn-glycero-3-phosphate + CTP + H(+) = a CDP-1,2-diacyl-sn-glycerol + diphosphate [RHEA:16229]
